Fatty acid biosynthesis - Streptococcus viridans
KEGG pathway svf00061
Organism: Streptococcus viridans (Prokaryotes > Bacteria > Bacilli > Streptococcus)
The steps and any description are KEGG's general ones. This genome's genes are matched to them by orthology.
Class: Metabolism > Lipid metabolism

[Fatty acid biosynthesis, elongation (module M00083, complete in this genome)]
(1) Acetyl-[acyl-carrier protein] + Malonyl-[acyl-carrier protein] => Acetoacetyl-[acp]. Acetyl-[acyl-carrier protein] + Malonyl-[acyl-carrier protein] <=> Acetoacetyl-[acp] + CO2 + Acyl-carrier protein (R04355, EC 2.3.1.179). Catalysed by 3-oxoacyl-[acyl-carrier-protein] synthase II: fabF (NCTC3166_00450).
(2) Acetoacetyl-[acp] <=> (3R)-3-Hydroxybutanoyl-[acyl-carrier protein]. (3R)-3-Hydroxybutanoyl-[acyl-carrier protein] + NADP+ <=> Acetoacetyl-[acp] + NADPH + H+ (R04533, EC 1.1.1.100). Catalysed by 3-oxoacyl-[acyl-carrier protein] reductase: fabG (NCTC3166_00449), cpnA (NCTC3166_00639).
(3) (3R)-3-Hydroxybutanoyl-[acyl-carrier protein] <=> But-2-enoyl-[acyl-carrier protein]. (3R)-3-Hydroxybutanoyl-[acyl-carrier protein] <=> But-2-enoyl-[acyl-carrier protein] + H2O (R04428, EC 4.2.1.59). Catalysed by 3-hydroxyacyl-[acyl-carrier-protein] dehydratase: fabZ (NCTC3166_00452).
(4) But-2-enoyl-[acyl-carrier protein] <=> Butyryl-[acp]. Butyryl-[acp] + NAD+ <=> But-2-enoyl-[acyl-carrier protein] + NADH + H+ (R04429, EC 1.3.1.9). Catalysed by enoyl-[acyl-carrier protein] reductase II: fabK (NCTC3166_00447).
(5) Butyryl-[acp] + Malonyl-[acyl-carrier protein] => 3-Oxohexanoyl-[acp]. Butyryl-[acp] + Malonyl-[acyl-carrier protein] <=> 3-Oxohexanoyl-[acp] + CO2 + Acyl-carrier protein (R04952, EC 2.3.1.179). Catalysed by 3-oxoacyl-[acyl-carrier-protein] synthase II: fabF.
(6) 3-Oxohexanoyl-[acp] <=> (3R)-3-Hydroxyhexanoyl-[acyl-carrier protein]. (3R)-3-Hydroxyhexanoyl-[acyl-carrier protein] + NADP+ <=> 3-Oxohexanoyl-[acp] + NADPH + H+ (R04953, EC 1.1.1.100). Catalysed by 3-oxoacyl-[acyl-carrier protein] reductase: fabG, cpnA.
(7) (3R)-3-Hydroxyhexanoyl-[acyl-carrier protein] <=> trans-Hex-2-enoyl-[acp]. (3R)-3-Hydroxyhexanoyl-[acyl-carrier protein] <=> trans-Hex-2-enoyl-[acp] + H2O (R04954, EC 4.2.1.59). Catalysed by 3-hydroxyacyl-[acyl-carrier-protein] dehydratase: fabZ.
(8) trans-Hex-2-enoyl-[acp] <=> Hexanoyl-[acp]. Hexanoyl-[acp] + NAD+ <=> trans-Hex-2-enoyl-[acp] + NADH + H+ (R04955, EC 1.3.1.9). Catalysed by enoyl-[acyl-carrier protein] reductase II: fabK.
(9) Hexanoyl-[acp] + Malonyl-[acyl-carrier protein] => 3-Oxooctanoyl-[acp]. Hexanoyl-[acp] + Malonyl-[acyl-carrier protein] <=> 3-Oxooctanoyl-[acp] + CO2 + Acyl-carrier protein (R04957, EC 2.3.1.179). Catalysed by 3-oxoacyl-[acyl-carrier-protein] synthase II: fabF.
(10) 3-Oxooctanoyl-[acp] <=> (3R)-3-Hydroxyoctanoyl-[acyl-carrier protein]. (3R)-3-Hydroxyoctanoyl-[acyl-carrier protein] + NADP+ <=> 3-Oxooctanoyl-[acp] + NADPH + H+ (R04536, EC 1.1.1.100). Catalysed by 3-oxoacyl-[acyl-carrier protein] reductase: fabG, cpnA.
(11) (3R)-3-Hydroxyoctanoyl-[acyl-carrier protein] <=> trans-Oct-2-enoyl-[acp]. (3R)-3-Hydroxyoctanoyl-[acyl-carrier protein] <=> trans-Oct-2-enoyl-[acp] + H2O (R04537, EC 4.2.1.59). Catalysed by 3-hydroxyacyl-[acyl-carrier-protein] dehydratase: fabZ.
(12) trans-Oct-2-enoyl-[acp] <=> Octanoyl-[acp]. Octanoyl-[acp] + NAD+ <=> trans-Oct-2-enoyl-[acp] + NADH + H+ (R04958, EC 1.3.1.9). Catalysed by enoyl-[acyl-carrier protein] reductase II: fabK.
(13) Octanoyl-[acp] + Malonyl-[acyl-carrier protein] => 3-Oxodecanoyl-[acp]. Octanoyl-[acp] + Malonyl-[acyl-carrier protein] <=> 3-Oxodecanoyl-[acp] + CO2 + Acyl-carrier protein (R04960, EC 2.3.1.179). Catalysed by 3-oxoacyl-[acyl-carrier-protein] synthase II: fabF.
(14) 3-Oxodecanoyl-[acp] <=> (3R)-3-Hydroxydecanoyl-[acyl-carrier protein]. (3R)-3-Hydroxydecanoyl-[acyl-carrier protein] + NADP+ <=> 3-Oxodecanoyl-[acp] + NADPH (R04534, EC 1.1.1.100). Catalysed by 3-oxoacyl-[acyl-carrier protein] reductase: fabG, cpnA.
(15) (3R)-3-Hydroxydecanoyl-[acyl-carrier protein] <=> trans-Dec-2-enoyl-[acp]. (3R)-3-Hydroxydecanoyl-[acyl-carrier protein] <=> trans-Dec-2-enoyl-[acp] + H2O (R04535, EC 4.2.1.59). Catalysed by 3-hydroxyacyl-[acyl-carrier-protein] dehydratase: fabZ.
(16) trans-Dec-2-enoyl-[acp] <=> Decanoyl-[acp]. Decanoyl-[acp] + NAD+ <=> trans-Dec-2-enoyl-[acp] + NADH + H+ (R04961, EC 1.3.1.9). Catalysed by enoyl-[acyl-carrier protein] reductase II: fabK.
(17) Decanoyl-[acp] + Malonyl-[acyl-carrier protein] => 3-Oxododecanoyl-[acp]. Decanoyl-[acp] + Malonyl-[acyl-carrier protein] <=> 3-Oxododecanoyl-[acp] + CO2 + Acyl-carrier protein (R04963, EC 2.3.1.179). Catalysed by 3-oxoacyl-[acyl-carrier-protein] synthase II: fabF.
(18) 3-Oxododecanoyl-[acp] <=> (3R)-3-Hydroxydodecanoyl-[acyl-carrier protein]. (3R)-3-Hydroxydodecanoyl-[acyl-carrier protein] + NADP+ <=> 3-Oxododecanoyl-[acp] + NADPH + H+ (R04964, EC 1.1.1.100). Catalysed by 3-oxoacyl-[acyl-carrier protein] reductase: fabG, cpnA.
(19) (3R)-3-Hydroxydodecanoyl-[acyl-carrier protein] <=> trans-Dodec-2-enoyl-[acp]. (3R)-3-Hydroxydodecanoyl-[acyl-carrier protein] <=> trans-Dodec-2-enoyl-[acp] + H2O (R04965, EC 4.2.1.59). Catalysed by 3-hydroxyacyl-[acyl-carrier-protein] dehydratase: fabZ.
(20) trans-Dodec-2-enoyl-[acp] <=> Dodecanoyl-[acyl-carrier protein]. Dodecanoyl-[acyl-carrier protein] + NAD+ <=> trans-Dodec-2-enoyl-[acp] + NADH + H+ (R04724, EC 1.3.1.9). Catalysed by enoyl-[acyl-carrier protein] reductase II: fabK.
(21) Dodecanoyl-[acyl-carrier protein] + Malonyl-[acyl-carrier protein] => 3-Oxotetradecanoyl-[acp]. Dodecanoyl-[acyl-carrier protein] + Malonyl-[acyl-carrier protein] <=> 3-Oxotetradecanoyl-[acp] + CO2 + Acyl-carrier protein (R04726, EC 2.3.1.179). Catalysed by 3-oxoacyl-[acyl-carrier-protein] synthase II: fabF.
(22) 3-Oxotetradecanoyl-[acp] <=> (3R)-3-Hydroxytetradecanoyl-[acyl-carrier protein]. (3R)-3-Hydroxytetradecanoyl-[acyl-carrier protein] + NADP+ <=> 3-Oxotetradecanoyl-[acp] + NADPH + H+ (R04566, EC 1.1.1.100). Catalysed by 3-oxoacyl-[acyl-carrier protein] reductase: fabG, cpnA.
(23) (3R)-3-Hydroxytetradecanoyl-[acyl-carrier protein] <=> trans-Tetradec-2-enoyl-[acp]. (3R)-3-Hydroxytetradecanoyl-[acyl-carrier protein] <=> trans-Tetradec-2-enoyl-[acp] + H2O (R04568, EC 4.2.1.59). Catalysed by 3-hydroxyacyl-[acyl-carrier-protein] dehydratase: fabZ.
(24) trans-Tetradec-2-enoyl-[acp] <=> Tetradecanoyl-[acp]. Tetradecanoyl-[acp] + NAD+ <=> trans-Tetradec-2-enoyl-[acp] + NADH + H+ (R04966, EC 1.3.1.9). Catalysed by enoyl-[acyl-carrier protein] reductase II: fabK.
(25) Tetradecanoyl-[acp] + Malonyl-[acyl-carrier protein] => 3-Oxohexadecanoyl-[acp]. Tetradecanoyl-[acp] + Malonyl-[acyl-carrier protein] <=> 3-Oxohexadecanoyl-[acp] + CO2 + Acyl-carrier protein (R04968, EC 2.3.1.179). Catalysed by 3-oxoacyl-[acyl-carrier-protein] synthase II: fabF.
(26) 3-Oxohexadecanoyl-[acp] <=> (3R)-3-Hydroxypalmitoyl-[acyl-carrier protein]. (3R)-3-Hydroxypalmitoyl-[acyl-carrier protein] + NADP+ <=> 3-Oxohexadecanoyl-[acp] + NADPH + H+ (R04543, EC 1.1.1.100). Catalysed by 3-oxoacyl-[acyl-carrier protein] reductase: fabG, cpnA.
(27) (3R)-3-Hydroxypalmitoyl-[acyl-carrier protein] <=> trans-Hexadec-2-enoyl-[acp]. (3R)-3-Hydroxypalmitoyl-[acyl-carrier protein] <=> trans-Hexadec-2-enoyl-[acp] + H2O (R04544, EC 4.2.1.59). Catalysed by 3-hydroxyacyl-[acyl-carrier-protein] dehydratase: fabZ.
(28) trans-Hexadec-2-enoyl-[acp] <=> Hexadecanoyl-[acp]. Hexadecanoyl-[acp] + NAD+ <=> trans-Hexadec-2-enoyl-[acp] + NADH + H+ (R04969, EC 1.3.1.9). Catalysed by enoyl-[acyl-carrier protein] reductase II: fabK.

[Fatty acid biosynthesis, initiation (module M00082, complete in this genome)]
(1) Acetyl-CoA <=> Malonyl-CoA. ATP + Acetyl-CoA + HCO3- <=> ADP + Orthophosphate + Malonyl-CoA (R00742, EC 6.4.1.2). Catalysed by acetyl-CoA carboxylase, biotin carboxylase subunit: accC (NCTC3166_00453); acetyl-CoA carboxylase carboxyl transferase subunit alpha: accA (NCTC3166_00455); acetyl-CoA carboxylase carboxyl transferase subunit beta: accD (NCTC3166_00454); acetyl-CoA carboxylase biotin carboxyl carrier protein: accB (NCTC3166_00451).
(2) Malonyl-CoA => Malonyl-[acyl-carrier protein]. Malonyl-CoA + Acyl-carrier protein <=> CoA + Malonyl-[acyl-carrier protein] (R01626, EC 2.3.1.39). Catalysed by [acyl-carrier-protein] S-malonyltransferase: fabD (NCTC3166_00448).
(3) From the substrate of step 1: Acetyl-CoA => Acetyl-[acyl-carrier protein]. Reaction R01624. No gene is listed for this step.
(4) Acetyl-[acyl-carrier protein] + Malonyl-[acyl-carrier protein] => Acetoacetyl-[acp]. Reaction R04355 (fabF), as in step 1 of module M00083.
* Alternative to steps 3-4: Acetyl-CoA + Malonyl-[acyl-carrier protein] => Acetoacetyl-[acp]. Acetyl-CoA + Malonyl-[acyl-carrier protein] <=> Acetoacetyl-[acp] + CoA + CO2 (R10707, EC 2.3.1.180). Catalysed by 3-oxoacyl-[acyl-carrier-protein] synthase III: fabH2 (NCTC3166_00444), fabH (NCTC3166_01059).

[Further reactions]
* Acyl-[acyl-carrier protein] + Malonyl-[acyl-carrier protein] => 3-Oxoacyl-[acyl-carrier protein]. Acyl-[acyl-carrier protein] + Malonyl-[acyl-carrier protein] <=> 3-Oxoacyl-[acyl-carrier protein] + CO2 + Acyl-carrier protein (R02768, EC 2.3.1.179). Catalysed by 3-oxoacyl-[acyl-carrier-protein] synthase II: fabF.
* 3-Oxoacyl-[acyl-carrier protein] <=> (3R)-3-Hydroxyacyl-[acyl-carrier protein]. (3R)-3-Hydroxyacyl-[acyl-carrier protein] + NADP+ <=> 3-Oxoacyl-[acyl-carrier protein] + NADPH + H+ (R02767, EC 1.1.1.100). Catalysed by 3-oxoacyl-[acyl-carrier protein] reductase: fabG, cpnA.
* (3R)-3-Hydroxyacyl-[acyl-carrier protein] <=> trans-2,3-Dehydroacyl-[acyl-carrier protein]. (3R)-3-Hydroxyacyl-[acyl-carrier protein] <=> trans-2,3-Dehydroacyl-[acyl-carrier protein] + H2O (R10208, EC 4.2.1.59). Catalysed by 3-hydroxyacyl-[acyl-carrier-protein] dehydratase: fabZ.
* trans-2,3-Dehydroacyl-[acyl-carrier protein] <=> Acyl-[acyl-carrier protein]. Acyl-[acyl-carrier protein] + NAD+ <=> trans-2,3-Dehydroacyl-[acyl-carrier protein] + NADH + H+ (R01403, EC 1.3.1.9). Catalysed by enoyl-[acyl-carrier protein] reductase II: fabK.
* Hexadecanoyl-[acp] + Malonyl-[acyl-carrier protein] => 3-Oxostearoyl-[acp]. Hexadecanoyl-[acp] + Malonyl-[acyl-carrier protein] <=> 3-Oxostearoyl-[acp] + Acyl-carrier protein + CO2 (R07762, EC 2.3.1.179). Catalysed by 3-oxoacyl-[acyl-carrier-protein] synthase II: fabF.
* 3-Oxostearoyl-[acp] <=> (3R)-3-Hydroxyoctadecanoyl-[acyl-carrier protein]. 3-Oxostearoyl-[acp] + NADPH + H+ <=> (3R)-3-Hydroxyoctadecanoyl-[acyl-carrier protein] + NADP+ (R07763, EC 1.1.1.100). Catalysed by 3-oxoacyl-[acyl-carrier protein] reductase: fabG, cpnA.
* (3R)-3-Hydroxyoctadecanoyl-[acyl-carrier protein] <=> (2E)-Octadecenoyl-[acp]. (3R)-3-Hydroxyoctadecanoyl-[acyl-carrier protein] <=> (2E)-Octadecenoyl-[acp] + H2O (R07764, EC 2.3.1.-, 4.2.1.-). Catalysed by 3-hydroxyacyl-[acyl-carrier-protein] dehydratase: fabZ.
* (2E)-Octadecenoyl-[acp] <=> Octadecanoyl-[acyl-carrier protein]. (2E)-Octadecenoyl-[acp] + NADH + H+ <=> Octadecanoyl-[acyl-carrier protein] + NAD+ (R07765, EC 1.3.1.9). Catalysed by enoyl-[acyl-carrier protein] reductase II: fabK.
* trans-Dec-2-enoyl-[acp] <=> cis-Dec-3-enoyl-[acp] (R07639, EC 5.3.3.14). Catalysed by trans-2-decenoyl-[acyl-carrier protein] isomerase: phaB (NCTC3166_00442).

[Modules complete in this genome]
* Fatty acid biosynthesis, initiation (M00082)
* Fatty acid biosynthesis, elongation (M00083)
